Homologous recombination - Leptodesmis sichuanensis
KEGG pathway lsc03440
Organism: Leptodesmis sichuanensis (Prokaryotes > Bacteria > Cyanobacteriota > Leptodesmis)
Derived from the reference map by orthology, which does not show that the pathway is active here.
Class: Genetic Information Processing > Replication and repair

Genes:
  recJ (KIK02_05135): single-stranded-DNA-specific exonuclease RecJ [K07462; EC 3.1.-.-]
  recJ (KIK02_18215): single-stranded-DNA-specific exonuclease RecJ [K07462; EC 3.1.-.-]
  KIK02_01060: single-stranded DNA-binding protein [K03111]
  recF (KIK02_22490): DNA replication/repair protein RecF [K03629]
  recO (KIK02_03490): DNA repair protein RecO [K03584]
  recR (KIK02_14800): recombination mediator RecR [K06187]
  recA (KIK02_02950): recombinase RecA [K03553]
  polA (KIK02_08075): DNA polymerase I [K02335; EC 2.7.7.7]
  ruvA (KIK02_06235): Holliday junction branch migration protein RuvA [K03550]
  ruvB (KIK02_02110): Holliday junction branch migration DNA helicase RuvB [K03551; EC 5.6.2.4]
  KIK02_06025: crossover junction endodeoxyribonuclease RuvC [K01159; EC 3.1.21.10]
  recG (KIK02_20480): ATP-dependent DNA helicase RecG [K03655; EC 5.6.2.4]
  KIK02_11575: DNA polymerase III subunit alpha [K02337; EC 2.7.7.7]
  KIK02_20030: DNA polymerase III subunit beta [K02338; EC 2.7.7.7]
  KIK02_12500: DNA polymerase III subunit gamma/tau [K02343; EC 2.7.7.7]
  holA (KIK02_14595): DNA polymerase III subunit delta [K02340; EC 2.7.7.7]
  holB (KIK02_09485): DNA polymerase III subunit delta' [K02341; EC 2.7.7.7]
  priA (KIK02_22575): primosomal protein N' [K04066; EC 5.6.2.4]
